One subsystem of AGORA2 Murimonas intestini DSM 26524, a genome-scale metabolic model of Murimonas intestini DSM 26524, version 2.01: 7 reactions and 13 genes.
Reactions are grouped by the subsystem they have in other AGORA2 strains.

reaction | equation | compartment | EC | gene rule | PMID
arabinotriose arabinosidase | Arabinotriose + 2 Water => 3 L-arabinose | extracellular | 3.2.1.55 | C7383_RS17035 or C7383_RS10480 | -
alpha-dextrin endo-1,6-alpha-glucosidase/ pullulanase | Dextran 40, 1,6-alpha-D-Glucan + 40 Water => 40 Maltose | extracellular | 3.2.1.41 | - | -
a-galactosidase (stachyose) | Water + Stachyose <=> D-Galactose + Raffinose | cytoplasm | 3.2.1.22 | C7383_RS01775 or C7383_RS17975 or C7383_RS06075 or C7383_RS22905 or C7383_RS08545 or C7383_RS00780 | -
Raffinose galactohydrolase | Water + Raffinose => D-Galactose + Sucrose | cytoplasm | 3.2.1.22 | C7383_RS01775 or C7383_RS17975 or C7383_RS06075 or C7383_RS22905 or C7383_RS08545 or C7383_RS00780 | -
sucrose hydrolyzing enzyme | Water + Sucrose => D-Fructose + D-glucose | cytoplasm | 3.2.1.26 | C7383_RS20530 or C7383_RS00785 or C7383_RS22510 | -
raffinose hydrolyzing enzyme | Water + Raffinose => D-Fructose + Melibiose | cytoplasm | 3.2.1.26 | C7383_RS08285 or C7383_RS12655 | -
a-galactosidase (melibiose) | Water + Melibiose => D-Galactose + D-glucose | cytoplasm | 3.2.1.22 | C7383_RS22905 or C7383_RS06075 or C7383_RS08545 or C7383_RS00780 or C7383_RS01775 or C7383_RS17975 | -

Subsystem: Plant polysaccharide degradation